One subsystem of AGORA2 Rothia mucilaginosa M508, a genome-scale metabolic model of Rothia mucilaginosa M508, version 2.01: 18 reactions and 17 genes.

reaction | equation | compartment | EC | gene rule | PMID
1-deoxy-D-xylulose 5-phosphate synthase | Glyceraldehyde 3-phosphate + H+ + Pyruvate → CO2 + 1-deoxy-D-xylulose 5-phosphate | cytosol | 4.1.3.37 | 563033.4.1136.peg | -
1-deoxy-D-xylulose reductoisomerase, reversible | 1-deoxy-D-xylulose 5-phosphate + H+ + NADPH ⇌ 2-C-methyl-D-erythritol 4-phosphate + NADP+ | cytosol | 1.1.1.267 | HMPREF0737_RS07615 or WP_005507074.1 | -
2-C-methyl-D-erythritol 4-phosphate cytidylyltransferase | 2-C-methyl-D-erythritol 4-phosphate + CTP + H+ → 4-(cytidine 5-diphospho)-2-C-methyl-D-erythritol + Diphosphate | cytosol | 2.7.7.60 | WP_005507149.1 or HMPREF0737_RS07960 | -
4-(cytidine 5-diphospho)-2-C-methyl-D-erythritol kinase | 4-(cytidine 5-diphospho)-2-C-methyl-D-erythritol + ATP → 2-phospho-4-(cytidine 5-diphospho)-2-C-methyl-D-erythritol + ADP + H+ | cytosol | 2.7.1.148 | HMPREF0737_RS07105 | -
2-C-methyl-D-erythritol 2,4-cyclodiphosphate synthase | 2-phospho-4-(cytidine 5-diphospho)-2-C-methyl-D-erythritol → 2-C-methyl-D-erythritol 2,4-cyclodiphosphate + CMP | cytosol | 4.6.1.12 | WP_044146131.1 or HMPREF0737_RS07955 | -
2C-methyl-D-erythritol 2,4 cyclodiphosphate dehydratase | 2-C-methyl-D-erythritol 2,4-cyclodiphosphate + NADH → 1-hydroxy-2-methyl-2-(E)-butenyl 4-diphosphate + H2O + NAD+ | cytosol | 1.17.7.1 | HMPREF0737_RS07645 | -
1-hydroxy-2-methyl-2-(E)-butenyl 4-diphosphate reductase (dmpp) | 1-hydroxy-2-methyl-2-(E)-butenyl 4-diphosphate + H+ + NADH → Dimethylallyl diphosphate + H2O + NAD+ | cytosol | 1.17.1.2 | WP_005505103.1 or HMPREF0737_RS02695 | -
4-hydroxy-3-methylbut-2-enyl diphosphate reductase (NADP), reversible | 1-hydroxy-2-methyl-2-(E)-butenyl 4-diphosphate + H+ + NADPH ⇌ Dimethylallyl diphosphate + H2O + NADP+ | cytosol | 1.17.1.2 | HMPREF0737_RS02695 or WP_005505103.1 | -
dimethylallyl-diphosphate:leachianone-G 2-dimethylallyltransferase | Dimethylallyl diphosphate + Leachianone G ⇌ Diphosphate + Sophoraflavanone G | cytosol | - | WP_044146088.1 or HMPREF0737_RS07805 | -
dimethylallyl-diphosphate:naringenin 8-dimethylallyltransferase | Dimethylallyl diphosphate + Naringenin ⇌ Flavaprenin + Diphosphate | cytosol | - | HMPREF0737_RS01825 or WP_005504756.1 | -
1-hydroxy-2-methyl-2-(E)-butenyl 4-diphosphate reductase (ipdp) | 1-hydroxy-2-methyl-2-(E)-butenyl 4-diphosphate + H+ + NADH → H2O + Isopentenyl diphosphate + NAD+ | cytosol | 1.17.1.2 | HMPREF0737_RS02695 or WP_005505103.1 | -
geranylgeranyltranstransferase | 2-trans,6-trans,10-trans-geranylgeranyl diphosphate(3-) + Isopentenyl diphosphate → all-trans-Pentaprenyl diphosphate + Diphosphate | cytosol | 2.5.1.81 | HMPREF0737_RS01905 | -
trans-pentaprenyltranstransferase | Isopentenyl diphosphate + all-trans-Pentaprenyl diphosphate → all-trans-Hexaprenyl diphosphate + Diphosphate | cytosol | 2.5.1.90 | HMPREF0737_RS01905 | -
trans-hexaprenyltranstransferase | all-trans-Hexaprenyl diphosphate + Isopentenyl diphosphate → all-trans-Heptaprenyl diphosphate + Diphosphate | cytosol | 2.5.1.30 | HMPREF0737_RS01905 | -
all-trans-Heptaprenyltransferase | all-trans-Heptaprenyl diphosphate + Isopentenyl diphosphate → all-trans-Octaprenyl diphosphate + Diphosphate | cytosol | 2.5.1.90 | HMPREF0737_RS01905 | -
All-trans-Octaprenyltransferase | Isopentenyl diphosphate + all-trans-Octaprenyl diphosphate → all-trans-Nonaprenyl diphosphate; solanesyl diphosphate + Diphosphate | cytosol | - | HMPREF0737_RS01905 | -
isopentenyl-diphosphateNAD(P)+ oxidoreductase | 1-hydroxy-2-methyl-2-(E)-butenyl 4-diphosphate + H+ + NADPH → H2O + Isopentenyl diphosphate + NADP+ | cytosol | 1.17.1.2 | WP_005505103.1 or HMPREF0737_RS02695 | -
S-prenyl-L-cysteine:oxygen oxidoreductase | H2O + O2 + Prenyl-L-cysteine → L-cysteine + Hydrogen peroxide + Prenal | cytosol | - | WP_005506288.1 | -

Genes: HMPREF0737_RS07105, WP_005505103.1, HMPREF0737_RS02695, HMPREF0737_RS07615, WP_005507074.1, 563033.4.1136.peg, HMPREF0737_RS01905, WP_044146088.1, HMPREF0737_RS07805, HMPREF0737_RS07645, WP_044146131.1, HMPREF0737_RS07955, WP_005507149.1, HMPREF0737_RS07960, HMPREF0737_RS01825, WP_005504756.1, WP_005506288.1

Subsystem: Terpenoid backbone biosynthesis